Organism: Trochodendron aralioides
Source: MapMan bin assignment (PLAZA 5.0)

Genes assigned to this bin (2):
- TAR627G0562
- TAR633G0830

MapMan bin: Carbohydrate metabolism > starch metabolism > degradation > maltose metabolism > cytosolic alpha-glucan phosphorylase
Identifier: 3.2.3.5.2
Parent bin: Carbohydrate metabolism > starch metabolism > degradation > maltose metabolism
